Organism: Eragrostis curvula
Source: MapMan bin assignment (PLAZA 5.0)

Genes assigned to this bin (2):
- EJB05_02015
- EJB05_29839

MapMan bin: Cell cycle organisation > cell cycle control > cyclin-dependent regulation > cyclin-dependent protein kinase complex > catalytic component CDKB
Identifier: 13.1.1.2.2
Parent bin: Cell cycle organisation > cell cycle control > cyclin-dependent regulation > cyclin-dependent protein kinase complex
